Organism: Novosphingobium pentaromativorans US6-1. Proteins placed by automatic annotation (unreviewed entries).

Sub-pathway: thiamine phosphate from 4-amino-2-methyl-5-diphosphomethylpyrimidine and 4-methyl-5-(2-phosphoethyl)-thiazole
Step 1 of 1: thiamine phosphate synthase (EC 2.5.1.3). Genes: thiE (NSU_4043, G6EI73)
  4-methyl-5-(2-phosphooxyethyl)-thiazole + 4-amino-2-methyl-5-(diphosphooxymethyl)pyrimidine + H(+) = thiamine phosphate + diphosphate [RHEA:22328]
  2-(2-carboxy-4-methylthiazol-5-yl)ethyl phosphate + 4-amino-2-methyl-5-(diphosphooxymethyl)pyrimidine + 2 H(+) = thiamine phosphate + CO2 + diphosphate [RHEA:47848]
  2-[(2R,5Z)-2-carboxy-4-methylthiazol-5(2H)-ylidene]ethyl phosphate + 4-amino-2-methyl-5-(diphosphooxymethyl)pyrimidine + 2 H(+) = thiamine phosphate + CO2 + diphosphate [RHEA:47844]

Sub-pathway: thiamine diphosphate from thiamine phosphate
Step 1 of 1: thiamine-phosphate kinase (EC 2.7.4.16). Genes: thiL (NSU_4066, G6EI95)
  thiamine phosphate + ATP = thiamine diphosphate + ADP [RHEA:15913]

Not placed at a step:
Member: phosphomethylpyrimidine synthase (EC 4.1.99.17). Genes: thiC (NSU_1056, G6E9N5)
  5-amino-1-(5-phospho-beta-D-ribosyl)imidazole + S-adenosyl-L-methionine = 4-amino-2-methyl-5-(phosphooxymethyl)pyrimidine + CO + 5'-deoxyadenosine + formate + L-methionine + 3 H(+) [RHEA:24840]
Member: thiazole synthase (EC 2.8.1.10). Genes: thiG (NSU_1629, G6EBA8)
  [ThiS sulfur-carrier protein]-C-terminal-Gly-aminoethanethioate + 2-iminoacetate + 1-deoxy-D-xylulose 5-phosphate = [ThiS sulfur-carrier protein]-C-terminal Gly-Gly + 2-[(2R,5Z)-2-carboxy-4-methylthiazol-5(2H)-ylidene]ethyl phosphate + 2 H2O + H(+) [RHEA:26297]
Other members. Genes: NSU_1898 (G6EC27)

Pathway: thiamine diphosphate biosynthesis (cofactor biosynthesis) in Novosphingobium pentaromativorans US6-1.
